MapMan bin: Protein translocation > mitochondrion > inner mitochondrion membrane TIM translocation system > component Pam16
Species: Phyllostachys edulis
Database: MapMan bin assignment (PLAZA 5.0)
Identifier: 23.2.3.1
Parent bin: Protein translocation > mitochondrion > inner mitochondrion membrane TIM translocation system

Genes assigned to this bin (4):
- PH02Gene20482
- PH02Gene22404
- PH02Gene06837
- PH02Gene22364
